EMBL GEMs Acinetobacter larvae BRTC 1: Alternate Carbon Metabolism
Organism: Acinetobacter larvae BRTC 1
60 reactions and 44 genes.
The model file names no subsystems; reactions are grouped by the subsystem or pathway that their identifiers have in BiGG, VMH, KEGG or MetaCyc, so a group may be only a fragment of its pathway.

1. 2-dehydro-D-gluconate reductase (NADH)
   H+ + NADH + 2-Dehydro-D-gluconate => D-Gluconate + NAD+  (cytosol)
   Genes: WP_067559245.1

2. 5-dehydro-D-gluconate reductase, EC 1.1.1.69
   5-Dehydro-D-gluconate + H+ + NADPH <=> D-Gluconate + NADP+  (cytosol)
   Genes: WP_067556138.1

3. 2-dehydro-D-gluconate reductase (NADPH), EC 1.1.1.215
   H+ + NADPH + 2-Dehydro-D-gluconate => D-Gluconate + NADP+  (cytosol)
   Genes: WP_067559245.1

4. Arabinose-5-phosphate isomerase, EC 5.3.1.13
   D-Ribulose 5-phosphate <=> D-Arabinose 5-phosphate  (cytosol)
   Genes: WP_067553500.1

5. N-acetylmuramate 6-phosphate hydrolase, EC 4.2.1.126
   N-acetylmuramate 6-phosphate + H2O => N-Acetyl-D-glucosamine 6-phosphate + D-Lactate  (cytosol)

6. N-acetylmannosamine 6-phosphate epimerase, EC 5.1.3.9
   N-Acetyl-D-mannosamine 6-phosphate <=> N-Acetyl-D-glucosamine 6-phosphate  (cytosol)

7. Alcohol dehydrogenase (methanol), EC 1.1.1.244
   Methanol + NAD+ <=> Formaldehyde + H+ + NADH  (cytosol)
   Genes: WP_067552984.1 or WP_067557488.1

8. Alcohol dehydrogenase (glycerol), EC 1.1.1.72
   D-Glyceraldehyde + H+ + NADH <=> Glycerol + NAD+  (cytosol)
   Genes: WP_067552984.1 or WP_067558275.1

9. Glycerol kinase, EC 2.7.1.30
   ATP + Glycerol => ADP + Glycerol 3-phosphate + H+  (cytosol)
   Genes: WP_067556695.1

10. Glycerol-3-phosphatase, EC 3.1.3.21
   Glycerol 3-phosphate + H2O => Glycerol + Phosphate  (cytosol)
   Genes: WP_067555895.1

11. Alcohol dehydrogenase (butanol), EC 1.1.1, 1.1.1.-
   NAD+ + Butanol <=> Butanal + H+ + NADH  (cytosol)
   Genes: WP_067552984.1

12. Aldehyde dehydrogenase (butanal, NAD)
   Butanal + H2O + NAD+ => Butyrate (n-C4:0) + 2 H+ + NADH  (cytosol)
   Genes: WP_067556114.1

13. Acetyl-CoA:butyrate-CoA transferase, EC 2.8.3.8
   Acetyl-CoA + Butyrate (n-C4:0) => Acetate + Butanoyl-CoA  (cytosol)
   Genes: WP_067553343.1 and WP_067553532.1

14. Aldehyde dehydrogenase (acetaldehyde, NAD), EC 1.2.1.5
   Acetaldehyde + H2O + NAD+ => Acetate + 2 H+ + NADH  (cytosol)
   Genes: WP_067554722.1 or WP_067555781.1 or WP_067556114.1

15. Aldehyde dehydrogenase (acetaldehyde, NADP), EC 1.2.1.5
   Acetaldehyde + H2O + NADP+ => Acetate + 2 H+ + NADPH  (cytosol)
   Genes: WP_067555781.1

16. Aldehyde dehydrogenase (propanal, NADP)
   H2O + NADP+ + Propanal => 2 H+ + NADPH + Propionate (n-C3:0)  (cytosol)
   Genes: WP_067555781.1

17. Acetate-CoA ligase (ADP-forming), EC 6.2.1.13
   ATP + CoA + Propionate (n-C3:0) => ADP + Phosphate + Propanoyl-CoA  (cytosol)
   Genes: WP_067558370.1

18. 2-methylcitrate synthase, EC 2.3.3.5
   H2O + Oxaloacetate + Propanoyl-CoA => 2-Methylcitrate + CoA + H+  (cytosol)
   Genes: WP_067555534.1

19. 2-methylcitrate dehydratase, EC 4.2.1.79
   2-Methylcitrate => Cis-2-Methylaconitate + H2O  (cytosol)

20. 2-methylisocitrate dehydratase, EC 4.2.1.99
   Cis-2-Methylaconitate + H2O <=> Methylisocitrate  (cytosol)
   Genes: WP_067555139.1 or WP_067557419.1 or WP_067559093.1

21. Methylisocitrate lyase, EC 4.1.3.30
   Methylisocitrate <=> Pyruvate + Succinate  (cytosol)
   Genes: WP_067555538.1

22. Propanoyl-CoA: succinate CoA-transferase, EC 2.8.3.1
   Propanoyl-CoA + Succinate => Propionate (n-C3:0) + Succinyl-CoA  (cytosol)
   Genes: WP_067551592.1

23. Propionate kinase, EC 2.7.2.15
   ADP + Propanoyl phosphate <=> ATP + Propionate (n-C3:0)  (cytosol)
   Genes: WP_067557454.1

24. Phosphate acetyltransferase, EC 2.3.1.8
   Phosphate + Propanoyl-CoA => CoA + Propanoyl phosphate  (cytosol)
   Genes: WP_067557457.1

25. N-acetyl-D-mannosamine kinase, EC 2.7.1.60
   N-Acetyl-D-mannosamine + ATP => N-Acetyl-D-mannosamine 6-phosphate + ADP + H+  (cytosol)

26. L-fucose isomerase, EC 5.3.1.3
   D Arabinose <=> D-Ribulose  (cytosol)
   Genes: WP_067555326.1

27. 3,5-cyclic-nucleotide phosphodiesterase
   H2O + Cyclic diguanosine monophosphate => H+ + 5-Phosphoguanylyl(3->5)guanosine  (cytosol)
   Genes: WP_067555532.1 or WP_067556651.1 or WP_067557261.1

28. Cytidine hydrolase, EC 3.2.2.8
   Cytidine + H2O => Cytosine + D-Ribose  (cytosol)

29. Ribokinase, EC 2.7.1.15
   ATP + D-Ribose => ADP + H+ + Alpha-D-Ribose 5-phosphate  (cytosol)
   Genes: WP_067555769.1

30. Phosphopentomutase, EC 5.4.2, 5.4.2.2, 5.4.2.7
   Alpha-D-Ribose 1-phosphate <=> Alpha-D-Ribose 5-phosphate  (cytosol)
   Genes: WP_067551219.1

31. Ribose 5-phosphate phosphatase
   H2O + Alpha-D-Ribose 5-phosphate => Phosphate + D-Ribose  (cytosol)
   Genes: WP_067555895.1

32. 2,3-diaminopropionate amonnia lyase, EC 4.3.1.15
   2,3-diaminopropionate + H2O => 2 Ammonium + Pyruvate  (cytosol)
   Genes: WP_067555092.1

33. Diacetylchitobiose-6-phosphate hydrolase
   Diacetylchitobiose-6-phosphate + H2O => N-Acetyl-D-glucosamine + N-Acetyl-D-glucosamine 6-phosphate  (cytosol)

34. D(-)-tartrate dehydratase, EC 4.2.1.81
   D-tartrate => H2O + Oxaloacetate  (cytosol)

35. Beta-fructofuranosidase, EC 3.2.1.26
   H2O + Sucrose 6-phosphate => D-Fructose + D-Glucose 6-phosphate  (cytosol)

36. Hexokinase (D-fructose:ATP), EC 2.7.1.4
   ATP + D-Fructose => ADP + D-Fructose 6-phosphate + H+  (cytosol)

37. Mannose-6-phosphate isomerase, EC 5.3.1.8
   D-Mannose 6-phosphate <=> D-Fructose 6-phosphate  (cytosol)

38. Phosphoglucomutase, EC 5.4.2.5
   D-Glucose 1-phosphate <=> D-Glucose 6-phosphate  (cytosol)
   Genes: WP_067551219.1

39. Formyl-CoA Transferase, EC 2.8.3.16
   Formyl-CoA + Oxalate <=> Formate + Oxalyl-CoA  (cytosol)
   Genes: WP_067555793.1

40. Glycerol-2-phosphate phosphatase, EC 3.1.3.19
   Glycerol 2-phosphate + H2O => Glycerol + Phosphate  (cytosol)
   Genes: WP_067551889.1

41. Aldose-1-epimerase, EC 5.1.3.3
   Beta D-Galactose => D-Galactose  (periplasm)
   Genes: WP_081408734.1

42. Hydroxypyruvate isomerase, EC 5.3.1.22
   Hydroxypyruvate <=> 2-Hydroxy-3-oxopropanoate  (cytosol)
   Genes: WP_067557034.1

43. Tartronate semialdehyde reductase, EC 1.1.1.60
   2-Hydroxy-3-oxopropanoate + H+ + NADH <=> (R)-Glycerate + NAD+  (cytosol)
   Genes: WP_067555210.1 or WP_067557031.1

44. Hydroxypyruvate reductase (NADH), EC 1.1.1.81
   H+ + Hydroxypyruvate + NADH => (R)-Glycerate + NAD+  (cytosol)
   Genes: WP_067559245.1

45. Hydroxypyruvate reductase (NADPH), EC 1.1.1.81
   H+ + Hydroxypyruvate + NADPH => (R)-Glycerate + NADP+  (cytosol)
   Genes: WP_067559245.1

46. Acetyl-CoA:hexanoate-CoA transferase, EC 2.8.3.8
   Acetyl-CoA + Hexanoate (n-C6:0) => Acetate + Hexanoyl-CoA (n-C6:0CoA)  (cytosol)
   Genes: WP_067553343.1 and WP_067553532.1

47. Lactaldehyde dehydrogenase, EC 1.2.1.22
   H2O + L-Lactaldehyde + NAD+ => 2 H+ + L-Lactate + NADH  (cytosol)
   Genes: WP_067555781.1 or WP_067556114.1 or WP_067558275.1

48. Lacaldehyde reductase (S-propane-1,2-diol forming), EC 1.1.1.77
   H+ + L-Lactaldehyde + NADH <=> (S)-Propane-1,2-diol + NAD+  (cytosol)
   Genes: WP_067552984.1

49. Malate decarboxylating oxidoreductase (decarboxylating), EC 1.1.1.83
   D-Malate + NAD+ => CO2 + NADH + Pyruvate  (cytosol)

50. Phosphoglycolate phosphatase, EC 3.1.3.18
   2-Phosphoglycolate + H2O => Glycolate + Phosphate  (cytosol)
   Genes: WP_067557495.1 or WP_067558067.1 or WP_067559034.1

51. Phosphomannomutase, EC 5.4.2.8
   D-Mannose 1-phosphate <=> D-Mannose 6-phosphate  (cytosol)
   Genes: WP_067551219.1 or WP_067556779.1

52. Mannose 6-phosphate phosphatase
   H2O + D-Mannose 6-phosphate => D-Mannose + Phosphate  (cytosol)
   Genes: WP_067555895.1

53. Hexokinase (D-mannose:ATP), EC 2.7.1.7
   ATP + D-Mannose => ADP + H+ + D-Mannose 6-phosphate  (cytosol)

54. Taurine dioxygenase, EC 1.14.11.17
   2-Oxoglutarate + O2 + Taurine => Aminoacetaldehyde + CO2 + H+ + Sulfite + Succinate  (cytosol)
   Genes: WP_067554708.1 or WP_067559175.1

55. Trehalose-phosphatase, EC 3.1.3.12
   H2O + Alpha,alpha'-Trehalose 6-phosphate => Phosphate + Trehalose  (cytosol)
   Genes: WP_067557454.1

56. Alpha,alpha-trehalase, EC 3.2.1.28
   H2O + Trehalose => 2 D-Glucose  (cytosol)

57. UDPglucose 4-epimerase, EC 5.1.3.2
   UDPglucose <=> UDPgalactose  (cytosol)
   Genes: WP_067551217.1 or WP_067555561.1

58. L-xylulokinase, EC 2.7.1.53
   ATP + L-Xylulose => ADP + H+ + L-Xylulose 5-phosphate  (cytosol)

59. L-xylulose 5-phosphate 3-epimerase, EC 5.1.3.22
   L-Xylulose 5-phosphate => L-Ribulose 5-phosphate  (cytosol)

60. L-ribulose-phosphate 4-epimerase, EC 5.1.3.4
   L-Ribulose 5-phosphate <=> D-Xylulose 5-phosphate  (cytosol)
   Genes: WP_067558695.1